Cationic antimicrobial peptide (CAMP) resistance - Crassaminicella thermophila
KEGG pathway crs01503
Organism: Crassaminicella thermophila (Prokaryotes > Bacteria > Clostridia > Crassaminicella)
The steps and any description are KEGG's general ones. This genome's genes are matched to them by orthology.
Class: Human Diseases > Drug resistance: antimicrobial

Interactions and regulation (reference wiring, genes placed by orthology):
* FQB35_01995 [acrA]/FQB35_05120 [acrA]/FQB35_13990 [acrA] binds FQB35_01985 [acrB]/FQB35_05115 [acrB]/FQB35_13985 [acrB].

Genes:
* cwlD (FQB35_01860): N-acetylmuramoyl-L-alanine amidase CwlD [K01448; EC 3.5.1.28]
* FQB35_11860: AMIN domain-containing protein [K01448; EC 3.5.1.28]
* FQB35_11865: N-acetylmuramoyl-L-alanine amidase [K01448; EC 3.5.1.28]
* FQB35_14805: N-acetylmuramoyl-L-alanine amidase [K01448; EC 3.5.1.28]
* FQB35_10230: trypsin-like serine protease [K04771; EC 3.4.21.107]
* FQB35_01995: efflux RND transporter periplasmic adaptor subunit [K03585]
* FQB35_05120: efflux RND transporter periplasmic adaptor subunit [K03585]
* FQB35_13990: efflux RND transporter periplasmic adaptor subunit [K03585]
* FQB35_01985: efflux RND transporter permease subunit [K18138]
* FQB35_05115: efflux RND transporter permease subunit [K18138]
* FQB35_13985: efflux RND transporter permease subunit [K18138]
